1,4-dihydroxy-2-naphthoate biosynthesis in Corynebacterium frankenforstense DSM 45800

Class: Quinol/quinone metabolism. Proteins placed by automatic annotation (unreviewed entries).

Sub-pathway: 1,4-dihydroxy-2-naphthoate from chorismate
Step 2 of 7: 2-succinyl-5-enolpyruvyl-6-hydroxy-3-cyclohexene-1-carboxylic-acid synthase (EC 2.2.1.9). Genes: menD (CFRA_01750, A0A1L7CQW0)
  isochorismate + 2-oxoglutarate + H(+) = 5-enolpyruvoyl-6-hydroxy-2-succinyl-cyclohex-3-ene-1-carboxylate + CO2 [RHEA:25593]
Step 4 of 7: o-succinylbenzoate synthase (EC 4.2.1.113). Genes: menC (CFRA_01735, A0A1L7CQV4)
  (1R,6R)-6-hydroxy-2-succinyl-cyclohexa-2,4-diene-1-carboxylate = 2-succinylbenzoate + H2O [RHEA:10196]
Step 6 of 7: 1,4-dihydroxy-2-naphthoyl-CoA synthase (EC 4.1.3.36). Genes: menB (CFRA_01730, A0A1L7CQU9)
  2-succinylbenzoyl-CoA + H(+) = 1,4-dihydroxy-2-naphthoyl-CoA + H2O [RHEA:26562]
